A KEGG organism pathway
Organism: Staphylococcus haemolyticus JCSC1435 (Prokaryotes > Bacteria > Bacilli > Staphylococcus)
The steps and any description are KEGG's general ones. This genome's genes are matched to them by orthology.

## Reactions
  Catechol => 2-Hydroxymuconate semialdehyde. Catechol + Oxygen <=> 2-Hydroxymuconate semialdehyde (R00816, EC 1.13.11.2). Catalysed by catechol 2,3-dioxygenase: unnamed protein product (SH1720), unnamed protein product (SH0549).
  2-Hydroxy-2,4-pentadienoate => 4-Hydroxy-2-oxopentanoate. 2-Hydroxy-2,4-pentadienoate + H2O <=> 4-Hydroxy-2-oxopentanoate (R02601, EC 4.2.1.80). Catalysed by 2-keto-4-pentenoate hydratase: unnamed protein product (SH2591).
  2-Hydroxymuconate <=> gamma-Oxalocrotonate (R03966, EC 5.3.2.6). Catalysed by 4-oxalocrotonate tautomerase: SH1546.
  Acetoacetyl-CoA => Acetyl-CoA. 2 Acetyl-CoA <=> CoA + Acetoacetyl-CoA (R00238, EC 2.3.1.9). Catalysed by acetyl-CoA C-acetyltransferase: mvaC (SH0510), SH2417.
  3-Sulfocatechol => 2-Hydroxymuconate. 3-Sulfocatechol + Oxygen + H2O <=> 2-Hydroxymuconate + Sulfite (R07795, EC 1.13.11.2). Catalysed by catechol 2,3-dioxygenase: unnamed protein product.

This pathway is Benzoate degradation - Staphylococcus haemolyticus JCSC1435.
KEGG pathway sha00362
Class: Metabolism > Xenobiotics biodegradation and metabolism
